Organism: Anabaenopsis circularis NIES-21. Proteins placed by automatic annotation (unreviewed entries).

Sub-pathway: UMP from uracil
Step 1 of 1: uracil phosphoribosyltransferase (EC 2.4.2.9). Genes: upp (NIES21_28230, A0A1Z4GHM9), NIES21_42510 (A0A1Z4GLM6)
  UMP + diphosphate = 5-phospho-alpha-D-ribose 1-diphosphate + uracil [RHEA:13017]

Pathway: UMP biosynthesis via salvage pathway (pyrimidine metabolism) in Anabaenopsis circularis NIES-21.
